A KEGG organism pathway
Organism: Rufibacter sp. DG15C (Prokaryotes > Bacteria > Bacteroidota > Rufibacter)
The steps and any description are KEGG's general ones. This genome's genes are matched to them by orthology.

Genes:
  TH61_06145: molecular chaperone Hsp90 [K04079]
  TH61_05600: tRNA-Met [K14230]
  TH61_14650: tRNA-Met [K14230]
  TH61_17400: tRNA-Met [K14230]
  TH61_11860: molecular chaperone DnaK [K04043]
  groEL (TH61_15375): molecular chaperone GroEL [K04077; EC 5.6.1.7]

Name of this pathway: Integrated stress response (ISR) signaling pathway - Rufibacter sp. DG15C
KEGG pathway rud04156
Class: Cellular Processes > Cell growth and death
